# Homologous recombination - Apium graveolens (celery)
KEGG pathway agrv03440
Organism: Apium graveolens (celery) (Eukaryotes > Plants > Eudicots > Parsley family)
The steps and any description are KEGG's general ones. This genome's genes are matched to them by orthology.
Only part of this genome's gene assignments is listed here.
Class: Genetic Information Processing > Replication and repair

Interactions and regulation (reference wiring, genes placed by orthology)
* 141693424 [BRCA2] binds 141684686 [SHFM1].

Genes
* 141712488: DNA replication licensing factor MCM5 [K02209; EC 5.6.2.3]
* 141698495: DNA replication licensing factor MCM7 [K02210; EC 5.6.2.3]
* 141672862: DNA replication licensing factor MCM4 [K02212; EC 5.6.2.3]
* 141671695: DNA polymerase delta subunit 1 [K02327; EC 2.7.7.7]
* 141707759: DNA polymerase delta subunit 2 [K02328]
* 141683010: DNA polymerase I [K02335; EC 2.7.7.7]
* 141678151: DNA replication licensing factor MCM2 [K02540; EC 5.6.2.3]
* 141678883: DNA replication licensing factor MCM3 [K02541; EC 5.6.2.3]
* 141672902: DNA replication licensing factor MCM6 [K02542; EC 5.6.2.3]
* 141677298: cell cycle checkpoint protein [K02830; EC 3.1.11.2]
* 141711738: DNA polymerase delta subunit 3 [K03504]
* 141717277: DNA polymerase delta subunit 4 [K03505]
* 141666546: ATP-dependent DNA helicase RecG [K03655; EC 5.6.2.4]
* 141693065: DNA repair protein RAD51 [K04482]
* 141723702: serine-protein kinase ATM [K04728; EC 2.7.11.1]
* 141712393: serine/threonine-protein kinase ATR [K06640; EC 2.7.11.1]
* 141712605: cell cycle checkpoint protein [K06662]
* 141672032: replication protein A 70 kDa DNA-binding subunit A-like [K07466]
* 141679819: replication protein A 70 kDa DNA-binding subunit A [K07466]
* 141720156: DNA mismatch repair protein MLH1 [K08734]
* 141708602: DNA mismatch repair protein MSH6 [K08737]
* 141693424: protein BREAST CANCER SUSCEPTIBILITY 2 homolog B-like [K08775]
* 141720584: crossover junction endonuclease MUS81 [K08991; EC 3.1.22.-]
* 141706538: ubiquitin-conjugating enzyme E2 36-like [K10580; EC 2.3.2.23]
* 141678401: protein BREAST CANCER SUSCEPTIBILITY 1 homolog [K10683]
* 141707628: BRCA1-associated RING domain protein 1-like isoform X1 [K10683]
* 141677571: DNA replication ATP-dependent helicase/nuclease Dna2 [K10742; EC 5.6.2.3, 3.1.-.-]
* 141712679: nibrin [K10867]
* 141668966: RAD51-like protein 1 [K10869]
* 141724168: RAD51-like protein 2 [K10870]
* 141707293: RAD51-like protein 3 [K10871]
* 141711597: DNA-repair protein XRCC2 [K10879]
* 141701723: DNA repair protein XRCC3 homolog [K10880]
* 141701725: DNA repair protein XRCC3 homolog [K10880]
* 141684686: protein DELETION OF SUV3 SUPPRESSOR 1(I)-like [K10881]
* 141687333: HUS1 checkpoint protein [K10903]
* 141703535: RecQ-mediated genome instability protein 1 [K10990]
* 141671985: cell cycle checkpoint control protein RAD9A [K10994; EC 3.1.11.2]
* 141661901: BRCA1/BRCA2-containing complex subunit 3 [K11864; EC 3.4.19.-]
* 141697381: BRCA1-A complex subunit BRE [K12173]
* 141724119: holliday junction resolvase GEN1/YEN1 [K15338; EC 3.1.-.-]
* 141688949: RecQ-mediated genome instability protein 2 [K15365]
* 141707981: E3 SUMO-protein ligase NSE2 [K22756; EC 2.3.2.-]
* 141659393: non-structural maintenance of chromosomes element 1 [K22817; EC 2.3.2.27]
* 141667095: zinc finger SWIM domain-containing protein 7 [K25770]
